Organism: Parapedobacter koreensis. Proteins placed by automatic annotation (unreviewed entries).

Sub-pathway: (S)-dihydroorotate from bicarbonate
Step 1 of 3: carbamoyl-phosphate synthase (glutamine-hydrolyzing) (EC 6.3.5.5); glutaminase (EC 3.5.1.2). Genes: carA (SAMN05421740_111124, A0A1H7TLH1)
  hydrogencarbonate + L-glutamine + 2 ATP + H2O = carbamoyl phosphate + L-glutamate + 2 ADP + phosphate + 2 H(+) [RHEA:18633]
  L-glutamine + H2O = L-glutamate + NH4(+) [RHEA:15889]
Step 2 of 3: aspartate carbamoyltransferase (EC 2.1.3.2). Genes: pyrB (SAMN05421740_102418, A0A1H7IZX3)
  carbamoyl phosphate + L-aspartate = N-carbamoyl-L-aspartate + phosphate + H(+) [RHEA:20013]

Sub-pathway: orotate from (S)-dihydroorotate (quinone route)
Step 1 of 1: dihydroorotate dehydrogenase (quinone) (EC 1.3.5.2). Genes: pyrD (SAMN05421740_103568, A0A1H7MLF0)
  (S)-dihydroorotate + a quinone = orotate + a quinol [RHEA:30187]

Sub-pathway: UMP from orotate
Step 1 of 2: orotate phosphoribosyltransferase (EC 2.4.2.10). Genes: pyrE (SAMN05421740_1128, A0A1H7TPP6)
  orotidine 5'-phosphate + diphosphate = orotate + 5-phospho-alpha-D-ribose 1-diphosphate [RHEA:10380]
Step 2 of 2: orotidine-5'-phosphate decarboxylase (EC 4.1.1.23). Genes: SAMN05421740_10282 (A0A1H7I0P2)
  orotidine 5'-phosphate + H(+) = UMP + CO2 [RHEA:11596]

Pathway: UMP biosynthesis via de novo pathway (pyrimidine metabolism) in Parapedobacter koreensis.
